Organism: Porphyromonas loveana. Proteins placed by automatic annotation (unreviewed entries).

Sub-pathway: (S)-dihydroorotate from bicarbonate
Step 1 of 3: carbamoyl-phosphate synthase (glutamine-hydrolyzing) (EC 6.3.5.5); glutaminase (EC 3.5.1.2). Genes: carA (C7382_104149, A0A2U1FL50)
  hydrogencarbonate + L-glutamine + 2 ATP + H2O = carbamoyl phosphate + L-glutamate + 2 ADP + phosphate + 2 H(+) [RHEA:18633]
  L-glutamine + H2O = L-glutamate + NH4(+) [RHEA:15889]
Step 2 of 3: aspartate carbamoyltransferase (EC 2.1.3.2). Genes: pyrB (C7382_10834, A0A2U1FCC6)
  carbamoyl phosphate + L-aspartate = N-carbamoyl-L-aspartate + phosphate + H(+) [RHEA:20013]

Sub-pathway: UMP from orotate
Step 1 of 2: orotate phosphoribosyltransferase (EC 2.4.2.10). Genes: pyrE (C7382_102114, A0A2U1FPS5)
  orotidine 5'-phosphate + diphosphate = orotate + 5-phospho-alpha-D-ribose 1-diphosphate [RHEA:10380]
Step 2 of 2: orotidine-5'-phosphate decarboxylase (EC 4.1.1.23). Genes: C7382_12011 (A0A2U1F493)
  orotidine 5'-phosphate + H(+) = UMP + CO2 [RHEA:11596]

Not placed at a step:
Member. Genes: pyrD (C7382_10299, A0A2U1FPD5)
  (S)-dihydroorotate + A = orotate + AH2 [RHEA:18073]
Other members. Genes: C7382_12315 (A0A2U1F264)

Pathway: UMP biosynthesis via de novo pathway (pyrimidine metabolism) in Porphyromonas loveana.
